superpathway of pyrimidine deoxyribonucleotides de novo biosynthesis

Organism: Pseudomonas fluorescens SBW25
Source: PFLU216595Cyc 22.5 (computationally predicted pathway/genome database)

Reactions in order:
[UMP biosynthesis I]
1. 2 ATP + L-glutamine + hydrogencarbonate + H2O => L-glutamate + carbamoyl phosphate + 2 ADP + phosphate + 2 H+ (EC 6.3.5.5; CARBPSYN-RXN)
   enzyme: carbamoyl phosphate synthase large subunit, encoded by carB (PFLU_RS25880)
   enzyme: carbamoyl-phosphate synthase small subunit, encoded by PFLU_RS25885
2. L-aspartate + carbamoyl phosphate => H+ + N-carbamoyl-L-aspartate + phosphate (EC 2.1.3.2; ASPCARBTRANS-RXN)
   enzyme: aspartate carbamoyltransferase, encoded by PFLU_RS28345
3. H+ + N-carbamoyl-L-aspartate => (S)-dihydroorotate + H2O (EC 3.5.2.3; DIHYDROOROT-RXN)
   enzyme: dihydroorotase, encoded by PFLU_RS30000, PFLU_RS05715, PFLU_RS28350
4. an electron-transfer quinone + (S)-dihydroorotate [in] => an electron-transfer quinol + orotate [in] (EC 1.3.5.2; DIHYDROOROTATE-DEHYDROGENASE-RXN)
   enzyme: dihydroorotate dehydrogenase (quinone), encoded by PFLU_RS22550
5. 5-phospho-α-D-ribose 1-diphosphate + orotate => orotidine 5'-phosphate + diphosphate (EC 2.4.2.10; OROPRIBTRANS-RXN)
   enzyme: orotate phosphoribosyltransferase, encoded by PFLU_RS29475
6. H+ + orotidine 5'-phosphate => CO2 + UMP (EC 4.1.1.23; OROTPDECARB-RXN)
   enzyme: orotidine-5'-phosphate decarboxylase, encoded by pyrF (PFLU_RS09110)
[UTP and CTP de novo biosynthesis]
7. ATP + UMP => ADP + UDP (EC 2.7.4.22, 2.7.4.14; RXN-12002)
   enzyme: cytidylate kinase, encoded by PFLU_RS08110
   enzyme: UMP kinase, encoded by PFLU_RS06285
8. UDP + ATP => UTP + ADP (EC 2.7.4.6; UDPKIN-RXN)
   enzyme: nucleoside-diphosphate kinase, encoded by PFLU_RS24820
9. ATP + UTP + L-glutamine + H2O => 2 H+ + ADP + phosphate + CTP + L-glutamate (EC 6.3.4.2; CTPSYN-RXN)
   enzyme: CTP synthetase, encoded by pyrG (PFLU_RS06365)
[pyrimidine deoxyribonucleotides de novo biosynthesis I]
10. UDP + a reduced thioredoxin => dUDP + an oxidized thioredoxin + H2O (EC 1.17.4.1; UDPREDUCT-RXN)
   enzyme: ribonucleoside-diphosphate reductase subunit alpha, encoded by PFLU_RS23155
   enzyme: ribonucleotide-diphosphate reductase subunit beta, encoded by PFLU_RS13580, PFLU_RS23365
11. dUDP + ATP => dUTP + ADP (EC 2.7.4.6; DUDPKIN-RXN)
   enzyme: nucleoside-diphosphate kinase, encoded by PFLU_RS24820
12. dUTP + H2O => H+ + dUMP + diphosphate (EC 3.6.1.23, 3.6.1.9; DUTP-PYROP-RXN)
   enzyme: deoxyuridine 5'-triphosphate nucleotidohydrolase, encoded by PFLU_RS29455
13. a 5,10-methylenetetrahydrofolate + dUMP => dTMP + a 7,8-dihydrofolate (EC 2.1.1.45; THYMIDYLATESYN-RXN)
   enzyme: thymidylate synthase, encoded by PFLU_RS03305, PFLU_RS28625
14. ATP + dTMP => ADP + dTDP (EC 2.7.4.12, 2.7.4.13, 2.7.4.9; DTMPKI-RXN)
   enzyme: thymidylate kinase, encoded by PFLU_RS23030
15. dTDP + ATP => dTTP + ADP (EC 2.7.4.6; DTDPKIN-RXN)
   enzyme: nucleoside-diphosphate kinase, encoded by PFLU_RS24820
16. H2O + CTP => H+ + phosphate + CDP (EC 3.6.1.15; RXN-12195)
   no enzyme is linked to this step in the database
17. CDP + a reduced thioredoxin => dCDP + an oxidized thioredoxin + H2O (EC 1.17.4.1; CDPREDUCT-RXN)
   enzyme: ribonucleoside-diphosphate reductase subunit alpha, encoded by PFLU_RS23155
   enzyme: ribonucleotide-diphosphate reductase subunit beta, encoded by PFLU_RS23365, PFLU_RS13580
18. dCDP + ATP => dCTP + ADP (EC 2.7.4.6; DCDPKIN-RXN)
   enzyme: nucleoside-diphosphate kinase, encoded by PFLU_RS24820

Genes (21): carB, PFLU_RS25885, PFLU_RS28345, PFLU_RS30000, PFLU_RS05715, PFLU_RS28350, PFLU_RS22550, PFLU_RS29475, pyrF, PFLU_RS08110, PFLU_RS06285, PFLU_RS24820, pyrG, PFLU_RS23155, PFLU_RS13580, PFLU_RS23365, PFLU_RS29455, PFLU_RS03305, PFLU_RS28625, PFLU_RS23030, PFLU_RS22090

Identifier: PWY-7211
Pathway class: Pyrimidine Deoxyribonucleotide De Novo Biosynthesis
Sub-pathways: UTP and CTP de novo biosynthesis; UMP biosynthesis I; superpathway of pyrimidine ribonucleotides de novo biosynthesis; pyrimidine deoxyribonucleotides de novo biosynthesis I
Linked pathways: L-glutamine -> L-glutamine biosynthesis I; L-aspartate -> L-aspartate biosynthesis; 5-phospho-α-D-ribose 1-diphosphate -> PRPP Biosynthesis
Evidence: computational
